Steroid biosynthesis in Aegotheles bennettii

Class: Lipid metabolism. Proteins placed by automatic annotation (unreviewed entries).

Other members. Genes: Cyp17a1 (AEGBEN_R03027, A0A7K6UP13)
